EMBL GEMs Rhodopirellula islandica K833: Histidine metabolism
Organism: Rhodopirellula islandica K833
11 reactions and 12 genes.
The model file names no subsystems; reactions are grouped by the subsystem or pathway that their identifiers have in BiGG, VMH, KEGG or MetaCyc, so a group may be only a fragment of its pathway.

1. Allantoate amidinohydrolase  reversible (ALLTAHr), EC 3.5.3.4
   Allantoate + H2O <=> (-)-Ureidoglycolate + Urea  (cytosol)
   Genes: WP_047813097.1

2. Phosphoribosylpyrophosphate synthetase (PRPPS), EC 2.7.6.1
   ATP + Alpha-D-Ribose 5-phosphate <=> AMP + H+ + 5-Phospho-alpha-D-ribose 1-diphosphate  (cytosol)
   Genes: WP_047816770.1

3. ATP phosphoribosyltransferase (ATPPRT), EC 2.4.2.17
   ATP + 5-Phospho-alpha-D-ribose 1-diphosphate => Diphosphate + 1-(5-Phosphoribosyl)-ATP  (cytosol)
   Genes: WP_047817165.1

4. Phosphoribosyl-ATP pyrophosphatase (PRATPP), EC 3.6.1.31
   H2O + 1-(5-Phosphoribosyl)-ATP => H+ + Diphosphate + 1-(5-Phosphoribosyl)-AMP  (cytosol)
   Genes: WP_047817166.1

5. Phosphoribosyl-AMP cyclohydrolase (PRAMPC), EC 3.5.4.19
   H2O + 1-(5-Phosphoribosyl)-AMP => 1-(5-Phosphoribosyl)-5-[(5-phosphoribosylamino)methylideneamino]imidazole-4-carboxamide  (cytosol)
   Genes: WP_047813255.1 or WP_047817166.1

6. 1-(5-phosphoribosyl)-5-[(5-phosphoribosylamino)methylideneamino)imidazole-4-carboxamide isomerase (PRMICI), EC 5.3.1.16
   1-(5-Phosphoribosyl)-5-[(5-phosphoribosylamino)methylideneamino]imidazole-4-carboxamide <=> 5-[(5-phospho-1-deoxyribulos-1-ylamino)methylideneamino]-1-(5-phosphoribosyl)imidazole-4-carboxamide  (cytosol)
   Genes: WP_047817129.1

7. Imidazole-glycerol-3-phosphate synthase (IG3PS), EC 4.1.3.-
   L-Glutamine + 5-[(5-phospho-1-deoxyribulos-1-ylamino)methylideneamino]-1-(5-phosphoribosyl)imidazole-4-carboxamide => 5-Amino-1-(5-Phospho-D-ribosyl)imidazole-4-carboxamide + D-erythro-1-(Imidazol-4-yl)glycerol 3-phosphate + L-Glutamate + H+  (cytosol)
   Genes: WP_047816461.1 or (WP_047812246.1 and WP_047816461.1)

8. Imidazoleglycerol-phosphate dehydratase (IGPDH), EC 4.2.1.19
   D-erythro-1-(Imidazol-4-yl)glycerol 3-phosphate => H2O + 3-(Imidazol-4-yl)-2-oxopropyl phosphate  (cytosol)
   Genes: WP_047815345.1

9. Histidinol-phosphate transaminase (HSTPT), EC 2.6.1.9
   L-Glutamate + 3-(Imidazol-4-yl)-2-oxopropyl phosphate => 2-Oxoglutarate + L-Histidinol phosphate  (cytosol)
   Genes: WP_083435005.1

10. Histidinol-phosphatase (HISTP), EC 3.1.3.15
   H2O + L-Histidinol phosphate => L-Histidinol + Phosphate  (cytosol)
   Genes: WP_047812841.1

11. Histidinol dehydrogenase (HISTD), EC 1.1.1.23
   H2O + L-Histidinol + 2 NAD+ => 3 H+ + L-Histidine + 2 NADH  (cytosol)
   Genes: WP_047816057.1

Genes: WP_047813097.1, WP_047817165.1, WP_047816057.1, WP_047812841.1, WP_083435005.1, WP_047816461.1, WP_047812246.1, WP_047815345.1, WP_047813255.1, WP_047817166.1, WP_047817129.1, WP_047816770.1